D-alanine biosynthesis in Oceanicella actignis

Class: Amino-acid biosynthesis. Proteins placed by automatic annotation (unreviewed entries).

Sub-pathway: D-alanine from L-alanine
Step 1 of 1: alanine racemase (EC 5.1.1.1). Genes: SAMN05216200_101200 (A0A1M7RVI1)
  L-alanine = D-alanine [RHEA:20249]
